# Vesicle trafficking > endocytic trafficking > Retromer-mediated protein recycling > Retromer complex

Organism: Tarenaya hassleriana
Source: MapMan bin assignment (PLAZA 5.0)

Vesicle trafficking > endocytic trafficking > Retromer-mediated protein recycling > Retromer complex > component VPS35 (3):
- THA.LOC104800037
- THA.LOC104804271
- THA.LOC104813783

Vesicle trafficking > endocytic trafficking > Retromer-mediated protein recycling > Retromer complex > component VPS29 (2):
- THA.LOC104819434
- THA.LOC104821437

Vesicle trafficking > endocytic trafficking > Retromer-mediated protein recycling > Retromer complex > component VPS26 (2):
- THA.LOC104799953
- THA.LOC104811900

Vesicle trafficking > endocytic trafficking > Retromer-mediated protein recycling > Retromer complex > component VPS26c (1):
THA.LOC104820349

Identifier: 22.4.2.1
Parent bin: Vesicle trafficking > endocytic trafficking > Retromer-mediated protein recycling
Child terms with annotated genes: Vesicle trafficking > endocytic trafficking > Retromer-mediated protein recycling > Retromer complex > component VPS35 (3); Vesicle trafficking > endocytic trafficking > Retromer-mediated protein recycling > Retromer complex > component VPS29 (2); Vesicle trafficking > endocytic trafficking > Retromer-mediated protein recycling > Retromer complex > component VPS26 (2); Vesicle trafficking > endocytic trafficking > Retromer-mediated protein recycling > Retromer complex > component VPS26c (1)
